Exchange and demand reactions in Borreliella japonica ATCC 51557
Subsystem of EMBL GEMs Borreliella japonica ATCC 51557, a genome-scale metabolic model of Borreliella japonica ATCC 51557. It holds 91 reactions.

Boundary reactions, extracellular space, both ways: D-Glucose; H2O; H+; Bicarbonate; 2-Phosphoglycolate; L-Leucine; 3-Oxoadipate; 4-Aminobenzoate; L-Alanine; 4-Hydroxy-L-threonine; Chloride; L-alanine-D-glutamate-meso-2,6-diaminoheptanedioate-D-alanine; Acetaldehyde; Acetate; N-Acetyl-D-mannosamine; Phosphate; Riboflavin; Adenosine; Ammonium; Adenine; L-Asparagine; D-Alanine; L-Glutamine; L-Serine; L-Threonine; L-Arginine; AMP; Cys-Gly; Maltose; N-Acetyl-D-glucosamine(anhydrous)N-Acetylmuramic acid; D Arabinose; L-Lysine; L-Phenylalanine; Potassium; L-Proline; Benzoate; Calcium; Cellulose (n=6 repeating units); Chorismate; N,N'-diacetylchitobiose; Magnesium; Mn2+; Co2+; Zinc; Succinate; CMP; CO2; Cytosine; Cu2+; O2; L-Glutamate; Deoxyadenosine; Deoxycytidine; D-Lactate; DTMP; Tetradecanoate (n-C14:0); Formaldehyde; Fe2+; Folate; D-Fructose; D-Glyceraldehyde; Glycine betaine; Glycerol; Guanine; Hydrogen sulfide; L-Histidine; Hypoxanthine; L-Isoleucine; D-Mannose 1-phosphate; D-Mannose; L-Methionine; Undecaprenyl-diphospho-N-acetylmuramoyl-(N-acetylglucosamine)-L-ala-D-glu-meso-2,6-diaminopimeloyl-D-ala-D-ala; Undecaprenyl diphosphate; Nicotinate; Nicotinamide; (R)-Pantothenate; Phosphonate; Sulfate; L-Tryptophan; L-Tyrosine; L-Valine; Ribitol; Urea; D-Ribose; Thiamin; Thymine; Trimethylamine; Trimethylamine N-oxide; Undecaprenyl phosphate; Xanthine.

Boundary reactions, cytosol, leaves the system: 4-hydroxy-5-methyl-3(2H)-furanone.